L-lysine biosynthesis via DAP pathway in Streptomyces lavendulae subsp. lavendulae

Class: Amino-acid biosynthesis. Proteins placed by automatic annotation (unreviewed entries).

Sub-pathway: (S)-tetrahydrodipicolinate from L-aspartate
Step 1 of 4: aspartate kinase (EC 2.7.2.4). Genes: ask (SLAV_20510, A0A2K8PJW5)
  L-aspartate + ATP = 4-phospho-L-aspartate + ADP [RHEA:23776]
Step 2 of 4: aspartate-semialdehyde dehydrogenase (EC 1.2.1.11). Genes: asd2 (SLAV_24340, A0A2K8PKR1)
  L-aspartate 4-semialdehyde + phosphate + NADP(+) = 4-phospho-L-aspartate + NADPH + H(+) [RHEA:24284]
Step 3 of 4: 4-hydroxy-tetrahydrodipicolinate synthase (EC 4.3.3.7). Genes: dapA2 (SLAV_11235, A0A2K8PBJ6)
  L-aspartate 4-semialdehyde + pyruvate = (2S,4S)-4-hydroxy-2,3,4,5-tetrahydrodipicolinate + H2O + H(+) [RHEA:34171]
Step 4 of 4: 4-hydroxy-tetrahydrodipicolinate reductase (EC 1.17.1.8). Genes: dapB (SLAV_11260, A0A2K8PBK7)
  (S)-2,3,4,5-tetrahydrodipicolinate + NAD(+) + H2O = (2S,4S)-4-hydroxy-2,3,4,5-tetrahydrodipicolinate + NADH + H(+) [RHEA:35323]
  (S)-2,3,4,5-tetrahydrodipicolinate + NADP(+) + H2O = (2S,4S)-4-hydroxy-2,3,4,5-tetrahydrodipicolinate + NADPH + H(+) [RHEA:35331]

Sub-pathway: LL-2,6-diaminopimelate from (S)-tetrahydrodipicolinate (succinylase route)
Step 1 of 3: 2,3,4,5-tetrahydropyridine-2,6-dicarboxylate N-succinyltransferase (EC 2.3.1.117). Genes: dapD (SLAV_28005, A0A2K8PKY1)
  (S)-2,3,4,5-tetrahydrodipicolinate + succinyl-CoA + H2O = (S)-2-succinylamino-6-oxoheptanedioate + CoA [RHEA:17325]

Sub-pathway: DL-2,6-diaminopimelate from LL-2,6-diaminopimelate
Step 1 of 1: diaminopimelate epimerase (EC 5.1.1.7). Genes: dapF (SLAV_10940, A0A2K8PBE4)
  (2S,6S)-2,6-diaminopimelate = meso-2,6-diaminopimelate [RHEA:15393]

Sub-pathway: L-lysine from DL-2,6-diaminopimelate
Step 1 of 1: diaminopimelate decarboxylase (EC 4.1.1.20). Genes: lysA2 (SLAV_13000, A0A2K8PCL4), lysA4 (SLAV_31595, A0A2K8PMX1)
  meso-2,6-diaminopimelate + H(+) = L-lysine + CO2 [RHEA:15101]
